EMBL GEMs Helicobacter himalayensis YS1: Transport, Inner Membrane
Organism: Helicobacter himalayensis YS1
78 reactions and 15 genes.
The model file names no subsystems; reactions are grouped by the subsystem or pathway that their identifiers have in BiGG, VMH, KEGG or MetaCyc, so a group may be only a fragment of its pathway.

reaction | equation | compartment | EC | gene rule | PMID
12DGR161tipp: 1,2 diacylglycerol transport via flipping (periplasm to cytoplasm, n-C16:1) | 1,2-Diacyl-sn-glycerol (dihexadec-9-enoyl, n-C16:1) [periplasm] → 1,2-Diacyl-sn-glycerol (dihexadec-9-enoyl, n-C16:1) [cytosol] | several | - | - | -
2AGPE120tipp: 2-Acyl-sn-glycero-3-phosphoethanolamine (n-C12:0) transporter via facilitated diffusion (periplasm) | 2-Acyl-sn-glycero-3-phosphoethanolamine (n-C12:0) [periplasm] → 2-Acyl-sn-glycero-3-phosphoethanolamine (n-C12:0) [cytosol] | several | - | - | -
2AGPE140tipp: 2-Acyl-sn-glycero-3-phosphoethanolamine (n-C14:0) transporter via facilitated diffusion (periplasm) | 2-Acyl-sn-glycero-3-phosphoethanolamine (n-C14:0) [periplasm] → 2-Acyl-sn-glycero-3-phosphoethanolamine (n-C14:0) [cytosol] | several | - | - | -
2AGPE160tipp: 2-Acyl-sn-glycero-3-phosphoethanolamine (n-C16:0) transporter via facilitated diffusion (periplasm) | 2-Acyl-sn-glycero-3-phosphoethanolamine (n-C16:0) [periplasm] → 2-Acyl-sn-glycero-3-phosphoethanolamine (n-C16:0) [cytosol] | several | - | - | -
2AGPE180tipp: 2-Acyl-sn-glycero-3-phosphoethanolamine (n-C18:0) transporter via facilitated diffusion (periplasm) | 2-Acyl-sn-glycero-3-phosphoethanolamine (n-C18:0) [periplasm] → 2-Acyl-sn-glycero-3-phosphoethanolamine (n-C18:0) [cytosol] | several | - | - | -
2AGPE181tipp: 2-Acyl-sn-glycero-3-phosphoethanolamine (n-C18:1) transporter via facilitated diffusion (periplasm) | 2-Acyl-sn-glycero-3-phosphoethanolamine (n-C18:1) [periplasm] → 2-Acyl-sn-glycero-3-phosphoethanolamine (n-C18:1) [cytosol] | several | - | - | -
2AGPG120tipp: 2-Acyl-sn-glycero-3-phosphoglycerol (n-C12:0) transporter via facilitated diffusion (periplasm) | 2-Acyl-sn-glycero-3-phosphoglycerol (n-C12:0) [periplasm] → 2-Acyl-sn-glycero-3-phosphoglycerol (n-C12:0) [cytosol] | several | - | - | -
2AGPG140tipp: 2-Acyl-sn-glycero-3-phosphoglycerol (n-C14:0) transporter via facilitated diffusion (periplasm) | 2-Acyl-sn-glycero-3-phosphoglycerol (n-C14:0) [periplasm] → 2-Acyl-sn-glycero-3-phosphoglycerol (n-C14:0) [cytosol] | several | - | - | -
2AGPG141tipp: 2-Acyl-sn-glycero-3-phosphoglycerol (n-C14:1) transporter via facilitated diffusion (periplasm) | 2-Acyl-sn-glycero-3-phosphoglycerol (n-C14:1) [periplasm] → 2-Acyl-sn-glycero-3-phosphoglycerol (n-C14:1) [cytosol] | several | - | - | -
2AGPG160tipp: 2-Acyl-sn-glycero-3-phosphoglycerol (n-C16:0) transporter via facilitated diffusion (periplasm) | 2-Acyl-sn-glycero-3-phosphoglycerol (n-C16:0) [periplasm] → 2-Acyl-sn-glycero-3-phosphoglycerol (n-C16:0) [cytosol] | several | - | - | -
2AGPG180tipp: 2-Acyl-sn-glycero-3-phosphoglycerol (n-C18:0) transporter via facilitated diffusion (periplasm) | 2-Acyl-sn-glycero-3-phosphoglycerol (n-C18:0) [periplasm] → 2-Acyl-sn-glycero-3-phosphoglycerol (n-C18:0) [cytosol] | several | - | - | -
2AGPG181tipp: 2-Acyl-sn-glycero-3-phosphoglycerol (n-C18:1) transporter via facilitated diffusion (periplasm) | 2-Acyl-sn-glycero-3-phosphoglycerol (n-C18:1) [periplasm] → 2-Acyl-sn-glycero-3-phosphoglycerol (n-C18:1) [cytosol] | several | - | - | -
3HPPtpp: 3-hydroxypropionate transport via proton symport (periplasm) | 3-Hydroxypropanoate [cytosol] + H+ [cytosol] → 3-Hydroxypropanoate [periplasm] + H+ [periplasm] | several | - | - | -
ACt4pp: Na+/Acetate symport (periplasm) | Acetate [periplasm] + Sodium [periplasm] ⇌ Acetate [cytosol] + Sodium [cytosol] | several | - | WP_082807891.1 | -
ALAALAabcpp: D-alanyl-D-alanine (DalaDala) transport via ABC system (periplasm) | ATP [cytosol] + H2O [cytosol] + D-Alanyl-D-alanine [periplasm] → ADP [cytosol] + D-Alanyl-D-alanine [cytosol] + H+ [cytosol] + Phosphate [cytosol] | several | - | - | -
ASPt2pp: L-aspartate transport in via proton symport (periplasm) | L-Aspartate [periplasm] + H+ [periplasm] → L-Aspartate [cytosol] + H+ [cytosol] | several | - | - | -
BUTSO3abcpp: Butanesulfonate transport via ABC system (periplasm) | ATP [cytosol] + H2O [cytosol] + Butanesulfonate [periplasm] → ADP [cytosol] + Butanesulfonate [cytosol] + H+ [cytosol] + Phosphate [cytosol] | several | - | WP_066386948.1 and WP_066386949.1 and WP_082807832.1 | -
BUTt2rpp: Butyrate transport via proton symport, reversible (periplasm) | Butyrate (n-C4:0) [periplasm] + H+ [periplasm] ⇌ Butyrate (n-C4:0) [cytosol] + H+ [cytosol] | several | - | - | -
CO2tpp: CO2 transporter via diffusion (periplasm) | CO2 [periplasm] ⇌ CO2 [cytosol] | several | - | none (spontaneous) | -
CRESt2ipp: P-cresol transport out via proton antiport (periplasm) | P-Cresol [cytosol] + H+ [periplasm] → H+ [cytosol] + P-Cresol [periplasm] | several | - | - | -
CRNt2rpp: L-carnitine outward transport (H+ antiport) | L-Carnitine [periplasm] + H+ [periplasm] ⇌ L-Carnitine [cytosol] + H+ [cytosol] | several | - | WP_066388994.1 | -
CTBTabcpp: Crotonobetaine transport via ABC system (periplasm) | ATP [cytosol] + H2O [cytosol] + Crotonobetaine [periplasm] → ADP [cytosol] + Crotonobetaine [cytosol] + H+ [cytosol] + Phosphate [cytosol] | several | - | - | -
CTBTt2rpp: Cronobetaine outward transport (H+ antiport) | Crotonobetaine [periplasm] + H+ [periplasm] ⇌ Crotonobetaine [cytosol] + H+ [cytosol] | several | - | WP_066388994.1 | -
ETHSO3abcpp: Ethanesulfonate transport via ABC system (periplasm) | ATP [cytosol] + H2O [cytosol] + Ethanesulfonate [periplasm] → ADP [cytosol] + Ethanesulfonate [cytosol] + H+ [cytosol] + Phosphate [cytosol] | several | - | WP_066386948.1 and WP_066386949.1 and WP_082807832.1 | -
ETOHtrpp: Ethanol reversible transport via diffusion (periplasm) | Ethanol [periplasm] ⇌ Ethanol [cytosol] | several | - | none (spontaneous) | -
GLYC3Pt6pp: Glycerol-3-phosphate : phosphate antiporter (periplasm) | Phosphate [cytosol] + Glycerol 3-phosphate [periplasm] → Glycerol 3-phosphate [cytosol] + Phosphate [periplasm] | several | - | - | -
GLYCLTt2rpp: Glycolate transport via proton symport, reversible (periplasm) | Glycolate [periplasm] + H+ [periplasm] ⇌ Glycolate [cytosol] + H+ [cytosol] | several | - | - | -
GLYCLTt4pp: Glycolate transport via sodium symport (periplasm) | Glycolate [periplasm] + Sodium [periplasm] → Glycolate [cytosol] + Sodium [cytosol] | several | - | WP_082807891.1 | -
GLYCtpp: Glycerol transport via channel (periplasm) | Glycerol [cytosol] ⇌ Glycerol [periplasm] | several | - | none (spontaneous) | -
H2Otpp: H2O transport via diffusion (periplasm) | H2O [periplasm] ⇌ H2O [cytosol] | several | - | none (spontaneous) | -
H2tpp: Hydrogen transport diffusion (periplasm) | H2 [periplasm] ⇌ H2 [cytosol] | several | - | none (spontaneous) | -
ISETACabcpp: Isethionate transport via ABC system (periplasm) | ATP [cytosol] + H2O [cytosol] + Isethionic acid [periplasm] → ADP [cytosol] + H+ [cytosol] + Isethionic acid [cytosol] + Phosphate [cytosol] | several | - | WP_066386948.1 and WP_066386949.1 and WP_082807832.1 | -
K2L4Aabcpp: KDO(2)-lipid IV A transport via ABC system (periplasm) | ATP [cytosol] + H2O [cytosol] + KDO(2)-lipid IV(A) [cytosol] → ADP [cytosol] + H+ [cytosol] + Phosphate [cytosol] + KDO(2)-lipid IV(A) [periplasm] | several | - | WP_066388534.1 | -
L_LACt2rpp: L-lactate reversible transport via proton symport (periplasm) | H+ [periplasm] + L-Lactate [periplasm] ⇌ H+ [cytosol] + L-Lactate [cytosol] | several | - | - | -
LYSt2pp: L-lysine transport in via proton symport (periplasm) | H+ [periplasm] + L-Lysine [periplasm] → H+ [cytosol] + L-Lysine [cytosol] | several | - | - | -
MEOHtrpp: Methanol reversible transport via diffusion (periplasm) | Methanol [periplasm] ⇌ Methanol [cytosol] | several | - | none (spontaneous) | -
MSO3abcpp: Methanesulfonate transport via ABC system (periplasm) | ATP [cytosol] + H2O [cytosol] + Methanesulfonate [periplasm] → ADP [cytosol] + H+ [cytosol] + Methanesulfonate [cytosol] + Phosphate [cytosol] | several | - | WP_066386948.1 and WP_066386949.1 and WP_082807832.1 | -
NI2t4pp: Nickel transport out via antiport (periplasm) | Nickel [cytosol] + H+ [periplasm] + Potassium [periplasm] → H+ [cytosol] + Potassium [cytosol] + Nickel [periplasm] | several | - | - | -
OXFOt4pp: Oxalate:Formate antiporter (periplasm) | Formate [cytosol] + Oxalate [periplasm] ⇌ Oxalate [cytosol] + Formate [periplasm] | several | - | - | -
PA120abcpp: Phosphatidate transport via ABC system (n-C12:0, periplasm) | ATP [cytosol] + H2O [cytosol] + 1,2-didodecanoyl-sn-glycerol 3-phosphate [cytosol] → ADP [cytosol] + H+ [cytosol] + Phosphate [cytosol] + 1,2-didodecanoyl-sn-glycerol 3-phosphate [periplasm] | several | - | WP_066388534.1 | -
PA140abcpp: Phosphatidate transport via ABC system (n-C14:0, periplasm) | ATP [cytosol] + H2O [cytosol] + 1,2-ditetradecanoyl-sn-glycerol 3-phosphate [cytosol] → ADP [cytosol] + H+ [cytosol] + Phosphate [cytosol] + 1,2-ditetradecanoyl-sn-glycerol 3-phosphate [periplasm] | several | - | WP_066388534.1 | -
PA141abcpp: Phosphatidate transport via ABC system (n-C14:1, periplasm) | ATP [cytosol] + H2O [cytosol] + 1,2-ditetradec-7-enoyl-sn-glycerol 3-phosphate [cytosol] → ADP [cytosol] + H+ [cytosol] + Phosphate [cytosol] + 1,2-ditetradec-7-enoyl-sn-glycerol 3-phosphate [periplasm] | several | - | WP_066388534.1 | -
PA160abcpp: Phosphatidate transport via ABC system (n-C16:0, periplasm) | ATP [cytosol] + H2O [cytosol] + 1,2-dihexadecanoyl-sn-glycerol 3-phosphate [cytosol] → ADP [cytosol] + H+ [cytosol] + Phosphate [cytosol] + 1,2-dihexadecanoyl-sn-glycerol 3-phosphate [periplasm] | several | - | WP_066388534.1 | -
PA161abcpp: Phosphatidate transport via ABC system (n-C16:1, periplasm) | ATP [cytosol] + H2O [cytosol] + 1,2-dihexadec-9-enoyl-sn-glycerol 3-phosphate [cytosol] → ADP [cytosol] + H+ [cytosol] + Phosphate [cytosol] + 1,2-dihexadec-9-enoyl-sn-glycerol 3-phosphate [periplasm] | several | - | WP_066388534.1 | -
PA180abcpp: Phosphatidate transport via ABC system (n-C18:0, periplasm) | ATP [cytosol] + H2O [cytosol] + 1,2-dioctadecanoyl-sn-glycerol 3-phosphate [cytosol] → ADP [cytosol] + H+ [cytosol] + Phosphate [cytosol] + 1,2-dioctadecanoyl-sn-glycerol 3-phosphate [periplasm] | several | - | WP_066388534.1 | -
PA181abcpp: Phosphatidate transport via ABC system (n-C18:1, periplasm) | ATP [cytosol] + H2O [cytosol] + 1,2-dioctadec-11-enoyl-sn-glycerol 3-phosphate [cytosol] → ADP [cytosol] + H+ [cytosol] + Phosphate [cytosol] + 1,2-dioctadec-11-enoyl-sn-glycerol 3-phosphate [periplasm] | several | - | WP_066388534.1 | -
PACt3: Phenylacetic acid transport via sodium symport MSF | Sodium [periplasm] + Phenylacetic acid [periplasm] ⇌ Sodium [cytosol] + Phenylacetic acid [cytosol] | several | - | WP_082807891.1 | -
PE120abcpp: Phosphatidylethanolamine transport via ABC system (n-C12:0, periplasm) | ATP [cytosol] + H2O [cytosol] + Phosphatidylethanolamine (didodecanoyl, n-C12:0) [cytosol] → ADP [cytosol] + H+ [cytosol] + Phosphate [cytosol] + Phosphatidylethanolamine (didodecanoyl, n-C12:0) [periplasm] | several | - | WP_066388534.1 | -
PE140abcpp: Phosphatidylethanolamine transport via ABC system (n-C14:0, periplasm) | ATP [cytosol] + H2O [cytosol] + Phosphatidylethanolamine (ditetradecanoyl, n-C14:0) [cytosol] → ADP [cytosol] + H+ [cytosol] + Phosphate [cytosol] + Phosphatidylethanolamine (ditetradecanoyl, n-C14:0) [periplasm] | several | - | WP_066388534.1 | -
PE160abcpp: Phosphatidylethanolamine transport via ABC system (n-C16:0, periplasm) | ATP [cytosol] + H2O [cytosol] + Phosphatidylethanolamine (dihexadecanoyl, n-C16:0) [cytosol] → ADP [cytosol] + H+ [cytosol] + Phosphate [cytosol] + Phosphatidylethanolamine (dihexadecanoyl, n-C16:0) [periplasm] | several | - | WP_066388534.1 | -
PE161abcpp: Phosphatidylethanolamine transport via ABC system (n-C16:1, periplasm) | ATP [cytosol] + H2O [cytosol] + Phosphatidylethanolamine (dihexadec-9enoyl, n-C16:1) [cytosol] → ADP [cytosol] + H+ [cytosol] + Phosphate [cytosol] + Phosphatidylethanolamine (dihexadec-9enoyl, n-C16:1) [periplasm] | several | - | WP_066388534.1 | -
PE180abcpp: Phosphatidylethanolamine transport via ABC system (n-C18:0, periplasm) | ATP [cytosol] + H2O [cytosol] + Phosphatidylethanolamine (dioctadecanoyl, n-C18:0) [cytosol] → ADP [cytosol] + H+ [cytosol] + Phosphate [cytosol] + Phosphatidylethanolamine (dioctadecanoyl, n-C18:0) [periplasm] | several | - | WP_066388534.1 | -
PE181abcpp: Phosphatidylethanolamine transport via ABC system (n-C18:1, periplasm) | ATP [cytosol] + H2O [cytosol] + Phosphatidylethanolamine (dioctadec-11-enoyl, n-C18:1) [cytosol] → ADP [cytosol] + H+ [cytosol] + Phosphate [cytosol] + Phosphatidylethanolamine (dioctadec-11-enoyl, n-C18:1) [periplasm] | several | - | WP_066388534.1 | -
PG120abcpp: Phosphatidylglycerol transport via ABC system (n-C12:0, periplasm) | ATP [cytosol] + H2O [cytosol] + Phosphatidylglycerol (didodecanoyl, n-C12:0) [cytosol] → ADP [cytosol] + H+ [cytosol] + Phosphate [cytosol] + Phosphatidylglycerol (didodecanoyl, n-C12:0) [periplasm] | several | - | WP_066388534.1 | -
PG140abcpp: Phosphatidylglycerol transport via ABC system (n-C14:0, periplasm) | ATP [cytosol] + H2O [cytosol] + Phosphatidylglycerol (ditetradecanoyl, n-C14:0) [cytosol] → ADP [cytosol] + H+ [cytosol] + Phosphate [cytosol] + Phosphatidylglycerol (ditetradecanoyl, n-C14:0) [periplasm] | several | - | WP_066388534.1 | -
PG141abcpp: Phosphatidylglycerol transport via ABC system (n-C14:1, periplasm) | ATP [cytosol] + H2O [cytosol] + Phosphatidylglycerol (ditetradec-7-enoyl, n-C14:1) [cytosol] → ADP [cytosol] + H+ [cytosol] + Phosphate [cytosol] + Phosphatidylglycerol (ditetradec-7-enoyl, n-C14:1) [periplasm] | several | - | WP_066388534.1 | -
PG160abcpp: Phosphatidylglycerol transport via ABC system (n-C16:0, periplasm) | ATP [cytosol] + H2O [cytosol] + Phosphatidylglycerol (dihexadecanoyl, n-C16:0) [cytosol] → ADP [cytosol] + H+ [cytosol] + Phosphate [cytosol] + Phosphatidylglycerol (dihexadecanoyl, n-C16:0) [periplasm] | several | - | WP_066388534.1 | -
PG161abcpp: Phosphatidylglycerol transport via ABC system (n-C16:1, periplasm) | ATP [cytosol] + H2O [cytosol] + Phosphatidylglycerol (dihexadec-9-enoyl, n-C16:1) [cytosol] → ADP [cytosol] + H+ [cytosol] + Phosphate [cytosol] + Phosphatidylglycerol (dihexadec-9-enoyl, n-C16:1) [periplasm] | several | - | WP_066388534.1 | -
PG180abcpp: Phosphatidylglycerol transport via ABC system (n-C18:0, periplasm) | ATP [cytosol] + H2O [cytosol] + Phosphatidylglycerol (dioctadecanoyl, n-C18:0) [cytosol] → ADP [cytosol] + H+ [cytosol] + Phosphate [cytosol] + Phosphatidylglycerol (dioctadecanoyl, n-C18:0) [periplasm] | several | - | WP_066388534.1 | -
PG181abcpp: Phosphatidylglycerol transport via ABC system (n-C18:1, periplasm) | ATP [cytosol] + H2O [cytosol] + Phosphatidylglycerol (dioctadec-11-enoyl, n-C18:1) [cytosol] → ADP [cytosol] + H+ [cytosol] + Phosphate [cytosol] + Phosphatidylglycerol (dioctadec-11-enoyl, n-C18:1) [periplasm] | several | - | WP_066388534.1 | -
PHEMEabcpp: Protoheme transport via ABC system (periplasm) | ATP [cytosol] + H2O [cytosol] + Protoheme [cytosol] → ADP [cytosol] + H+ [cytosol] + Phosphate [cytosol] + Protoheme [periplasm] | several | 3.6.3.41 | WP_066386628.1 and WP_066388403.1 and WP_066389727.1 | -
PPAt4pp: Na+/Propionate symporter (periplasm) | Sodium [periplasm] + Propionate (n-C3:0) [periplasm] → Sodium [cytosol] + Propionate (n-C3:0) [cytosol] | several | - | - | -
PROt2rpp: L-proline reversible transport via proton symport (periplasm) | H+ [periplasm] + L-Proline [periplasm] ⇌ H+ [cytosol] + L-Proline [cytosol] | several | - | WP_066388994.1 | -
PTRCabcpp: Putrescine transport via ABC system (periplasm) | ATP [cytosol] + H2O [cytosol] + Putrescine [periplasm] → ADP [cytosol] + H+ [cytosol] + Phosphate [cytosol] + Putrescine [cytosol] | several | 3.6.3.31 | WP_066389424.1 | -
SPMDt3pp: Spermidine transport out via proton antiport (periplasm) | Spermidine [cytosol] + H+ [periplasm] → H+ [cytosol] + Spermidine [periplasm] | several | - | WP_066389302.1 and WP_066389304.1 | -
SULFACabcpp: Sulfoacetate transport via ABC system (periplasm) | ATP [cytosol] + H2O [cytosol] + Sulfoacetate [periplasm] → ADP [cytosol] + H+ [cytosol] + Phosphate [cytosol] + Sulfoacetate [cytosol] | several | - | WP_066386948.1 and WP_066386949.1 and WP_082807832.1 | -
ARBt2rpp: L-arabinose transport via proton symport (periplasm) | L-Arabinose [periplasm] + H+ [periplasm] ⇌ L-Arabinose [cytosol] + H+ [cytosol] | several | - | - | -
ARBt3ipp: L-arabinose transport via proton antiport (periplasm) | L-Arabinose [cytosol] + H+ [periplasm] → H+ [cytosol] + L-Arabinose [periplasm] | several | - | WP_066389706.1 | -
CRNDt2rpp: D-carnitine outward transport (H+ antiport) | D-Carnitine [periplasm] + H+ [periplasm] ⇌ D-Carnitine [cytosol] + H+ [cytosol] | several | - | WP_066388994.1 | -
CRNt8pp: L-carnitine/D-carnitine antiporter (periplasm) | D-Carnitine [cytosol] + L-Carnitine [periplasm] → L-Carnitine [cytosol] + D-Carnitine [periplasm] | several | - | - | -
DARBt2rpp: D-arabinose transport via proton symport (periplasm) | H+ [periplasm] + D Arabinose [periplasm] → H+ [cytosol] + D Arabinose [cytosol] | several | - | - | -
DARBt3ipp: D-arabinose transport via proton antiport (periplasm) | H+ [periplasm] + D Arabinose [cytosol] → H+ [cytosol] + D Arabinose [periplasm] | several | - | WP_066389706.1 | -
INDOLEt2pp: Indole transport via proton symport, irreversible (periplasm) | H+ [cytosol] + Indole [cytosol] → H+ [periplasm] + Indole [periplasm] | several | - | WP_066389486.1 or (WP_066389486.1 and WP_066389826.1) | -
INDOLEt2rpp: Indole transport via proton symport, reversible (periplasm) | H+ [periplasm] + Indole [periplasm] ⇌ H+ [cytosol] + Indole [cytosol] | several | - | - | -
LCTSt3ipp: Lactose transport via proton aniport (periplasm) | Lactose [cytosol] + H+ [periplasm] → H+ [cytosol] + Lactose [periplasm] | several | - | WP_066389706.1 | -
LCTStpp: Lactose transport via proton symport (periplasm) | H+ [periplasm] + Lactose [periplasm] ⇌ H+ [cytosol] + Lactose [cytosol] | several | - | - | -
MELIBt2pp: Melibiose transport in via symport (periplasm) | H+ [periplasm] + Melibiose [periplasm] → H+ [cytosol] + Melibiose [cytosol] | several | - | - | -
MELIBt3ipp: Melibiose transport in via antiport (periplasm) | Melibiose [cytosol] + H+ [periplasm] → H+ [cytosol] + Melibiose [periplasm] | several | - | WP_066389706.1 | -